Glycine cleavage in Ignavigranum ruoffiae CPL 242382-20

Genome GCF_023195815.2 (Bacilli); 2 of 5 orthologous groups present.

- GcvH, Glycine cleavage system protein H (lipoate-binding) (COG0509): M0R79_RS05380 (WP_159428799.1, 99 aa)
- Lpd, Dihydrolipoyl dehydrogenase (COG1249; EC 1.8.1.4): M0R79_RS01800 (WP_248416664.1, 447 aa), M0R79_RS03300 (WP_248416446.1, 469 aa), M0R79_RS06225 (WP_248415974.1, 449 aa)
  N(6)-[(R)-dihydrolipoyl]-L-lysyl-[protein] + NAD(+) = N(6)-[(R)-lipoyl]-L-lysyl-[protein] + NADH + H(+)
Not found in this genome: GcvP1 (COG0403), GcvP2 (COG1003), GcvT (COG0404)
